One subsystem of EMBL GEMs Sphingomonas dokdonensis DSM 21029, a genome-scale metabolic model of Sphingomonas dokdonensis DSM 21029: 7 reactions and 3 genes.
The model file names no subsystems; reactions are grouped by the subsystem or pathway that their identifiers have in BiGG, VMH, KEGG or MetaCyc, so a group may be only a fragment of its pathway.

1. Aldehyde dehydrogenase  propanal  NAD
   H2O + NAD+ + Propanal => 2 H+ + NADH + Propionate (n-C3:0)  (cytosol)
   Genes: WP_088366430.1

2. Aldehyde dehydrogenase  aminoacetaldehyde  NAD
   H2O + NAD+ + Aminoacetaldehyde => Glycine + H+ + NADH  (cytosol)
   Genes: WP_088366430.1

3. Aldehyde dehydrogenase  hexanal  NAD, EC 1.2.1.3, 1.2.1.36, 1.2.1.48
   H2O + NAD+ + Hexanal => 2 H+ + Hexanoate (n-C6:0) + NADH  (cytosol)
   Genes: WP_088366430.1

4. Glyoxalate carboligase, EC 4.1.1.47
   2 Glyoxylate + H+ => CO2 + 2 Hydroxy 3 oxopropanoate  (cytosol)

5. 2 hydroxy 3 oxopropionate reductase  NAD, EC 1.1.1, 1.1.1.60
   (R)-Glycerate + NAD+ <=> H+ + NADH + 2 Hydroxy 3 oxopropanoate  (cytosol)
   Genes: WP_088366817.1

6. Inositol catabolic reactions  lumped
   ATP + 2-Inosose => ADP + Dihydroxyacetone phosphate + 2 H+ + Malonate semialdehyde  (cytosol)

7. Maltodextrin glucosidase  dextrin
   2 H2O + Dextrin => 2 D-Glucose  (cytosol)
   Genes: WP_088368053.1

Subsystem: Carbohydrates and related molecules